Organism: Edaphobacter flagellatus HZ411, genome GCF_025264665.1 (Acidobacteriota); 32 of 33 orthologous groups of one pathway present.

- RplA, Ribosomal protein L1 (COG0081): KFE13_RS17035 (WP_260704792.1, 236 aa)
- RplB, Ribosomal protein L2 (COG0090): KFE13_RS15140 (WP_260703927.1, 274 aa)
- RplC, Ribosomal protein L3 (COG0087): KFE13_RS15125 (WP_260703924.1, 247 aa)
- RplD, Ribosomal protein L4 (COG0088): KFE13_RS15130 (WP_260703925.1, 221 aa)
- RplE, Ribosomal protein L5 (COG0094): KFE13_RS15185 (WP_313900698.1, 181 aa)
- RplF, Ribosomal protein L6P/L9E (COG0097): KFE13_RS15200 (WP_260703937.1, 179 aa)
- RplI, Ribosomal protein L9 (COG0359): KFE13_RS08685 (WP_260706771.1, 161 aa)
- RplJ, Ribosomal protein L10 (COG0244): KFE13_RS17040 (WP_260704793.1, 228 aa)
- RplK, Ribosomal protein L11 (COG0080): KFE13_RS05030 (WP_260706079.1, 145 aa)
- RplL, Ribosomal protein L7/L12 (COG0222): KFE13_RS17045 (WP_313900699.1, 127 aa)
- RplM, Ribosomal protein L13 (COG0102): KFE13_RS05845 (WP_260706229.1, 144 aa)
- RplN, Ribosomal protein L14 (COG0093): KFE13_RS15175 (WP_162403586.1, 123 aa)
- RplO, Ribosomal protein L15 (COG0200): KFE13_RS15220 (WP_260703941.1, 153 aa)
- RplP, Ribosomal protein L16/L10AE (COG0197): KFE13_RS15160 (WP_260703931.1, 144 aa)
- RplQ, Ribosomal protein L17 (COG0203): KFE13_RS15270 (WP_260703950.1, 159 aa)
- RplR, Ribosomal protein L18 (COG0256): KFE13_RS15205 (WP_260703938.1, 121 aa)
- RplS, Ribosomal protein L19 (COG0335): KFE13_RS18155 (WP_260706998.1, 116 aa)
- RplT, Ribosomal protein L20 (COG0292): KFE13_RS06600 (WP_260706373.1, 124 aa)
- RplU, Ribosomal protein L21 (COG0261): KFE13_RS09225 (WP_260706873.1, 101 aa)
- RplV, Ribosomal protein L22 (COG0091): KFE13_RS15150 (WP_260703929.1, 174 aa)
- RplW, Ribosomal protein L23 (COG0089): KFE13_RS15135 (WP_260703926.1, 97 aa)
- RplX, Ribosomal protein L24 (COG0198): KFE13_RS15180 (WP_260706980.1, 108 aa)
- RplY, Ribosomal protein L25 (general stress protein Ctc) (COG1825): KFE13_RS08705 (WP_260706775.1, 225 aa)
- RpmA, Ribosomal protein L27 (COG0211): KFE13_RS09220 (WP_260706872.1, 87 aa)
- RpmB, Ribosomal protein L28 (COG0227): KFE13_RS07935 (WP_260706629.1, 62 aa)
- RpmC, Ribosomal protein L29 (COG0255): KFE13_RS15165 (WP_260703932.1, 84 aa)
- RpmD, Ribosomal protein L30/L7E (COG1841): KFE13_RS15215 (WP_260703940.1, 62 aa)
- RpmE, Ribosomal protein L31 (COG0254): KFE13_RS06315 (WP_162402137.1, 77 aa)
- RpmF, Ribosomal protein L32 (COG0333): KFE13_RS08100 (WP_084169451.1, 61 aa)
- RpmH, Ribosomal protein L34 (COG0230): KFE13_RS10455 (WP_162402756.1, 51 aa)
- RpmI, Ribosomal protein L35 (COG0291): KFE13_RS06605 (WP_035350027.1, 65 aa)
- RpmJ, Ribosomal protein L36 (COG0257): KFE13_RS15245 (WP_013581269.1, 37 aa)
Not found in this genome: RpmG (COG0267)

Pathway or system: Ribosome 50S subunit.
